# Crip2
Organism: Mus musculus (translated from human by orthology)
Evidence: text mining, prediction, high-throughput screens or automatic expansion of pathway diagrams; not curated as such by hand
Identifier: Q9DCT8
Protein name: Cysteine-rich protein 2

Text-mined or predicted regulation:
1. Prkacb (cAMP-dependent protein kinase catalytic subunit beta) acts on Crip2 [NetworKIN; PMID 17570479]
2. Transcription factors without a cited paper, each regulates transcription of Crip2: Ctcf, Esr1, Foxa1, Foxp1, Hnf4a, Tfap2c [PAZAR, DoRothEA confidence D]; Egr1 [PAZAR, ReMap, DoRothEA confidence B]; Esr2, Ets1, Foxj2, Kdm5b, Klf5, Klf9, Maz, Mbd3, Mxi1, Mycn, Srebf2, Twist1, Zbtb7a [ReMap, DoRothEA confidence D]; Nr3c1 [ENCODE-proximal]; Rfx1 [HOCOMOCO, JASPAR, ReMap, DoRothEA confidence C]
3. Phosphorylation at Ser104 by Prkacb [KEA; PMID 17570479]; Prkaca [PhosphoNetworks]
4. Phosphorylation at Ser115 by Prkaca [PhosphoNetworks]